LPS lipid A biosynthesis in Campylobacter devanensis

Class: Bacterial outer membrane biogenesis. Proteins placed by automatic annotation (unreviewed entries).

Member: glucosamine-1-phosphate N-acetyltransferase (EC 2.3.1.157); UDP-N-acetylglucosamine diphosphorylase (EC 2.7.7.23). Genes: glmU (CIGN_0714, A0A1X9SRY7)
  alpha-D-glucosamine 1-phosphate + acetyl-CoA = N-acetyl-alpha-D-glucosamine 1-phosphate + CoA + H(+) [RHEA:13725]
  N-acetyl-alpha-D-glucosamine 1-phosphate + UTP + H(+) = UDP-N-acetyl-alpha-D-glucosamine + diphosphate [RHEA:13509]
Member: UDP-3-O-(3-hydroxymyristoyl)glucosamine N-acyltransferase (EC 2.3.1.191). Genes: lpxD (CIGN_0809, A0A1X9SSB7)
  a UDP-3-O-[(3R)-3-hydroxyacyl]-alpha-D-glucosamine + a (3R)-hydroxyacyl-[ACP] = a UDP-2-N,3-O-bis[(3R)-3-hydroxyacyl]-alpha-D-glucosamine + holo-[ACP] + H(+) [RHEA:53836]
